A KEGG organism pathway
Organism: Bradyrhizobium xenonodulans (Prokaryotes > Bacteria > Alphaproteobacteria > Bradyrhizobium)
Projected from a reference pathway through KEGG orthologs, so not all of it need apply to this organism.
Only part of this genome's gene assignments is listed here.

Reaction sequence 1 (genes listed for only part of it)
1. UDP => dUDP. Reaction R02018.
2. dUDP <=> dUTP. ATP + dUDP <=> ADP + dUTP (R02331, EC 2.7.4.6). Catalysed by nucleoside-diphosphate kinase: ndk (I3J27_16725).
3. dUTP => dUMP. dUTP + H2O <=> dUMP + Diphosphate (R02100, EC 3.6.1.23). Catalysed by dUTP diphosphatase: dut (I3J27_00355).
4. dUMP => dTMP. Reaction R02101 or R06613.
5. dTMP => dTDP. ATP + dTMP <=> ADP + dTDP (R02094, EC 2.7.4.9). Catalysed by dTMP kinase: tmk (I3J27_19075).
6. dTDP <=> dTTP. ATP + dTDP <=> ADP + dTTP (R02093, EC 2.7.4.6). Catalysed by nucleoside-diphosphate kinase: ndk.

Reaction sequence 2 (genes listed for only part of it)
1. UMP <=> UDP. ATP + UMP <=> ADP + UDP (R00158, EC 2.7.4.22). Catalysed by uridylate kinase: pyrH (I3J27_20615).
2. UDP <=> UTP. ATP + UDP <=> ADP + UTP (R00156, EC 2.7.4.6). Catalysed by nucleoside-diphosphate kinase: ndk.
3. UTP => CTP. Reaction R00571 or R00573.
4. CTP <=> CDP. ATP + CDP <=> ADP + CTP (R00570, EC 2.7.4.6). Catalysed by nucleoside-diphosphate kinase: ndk.

Further reactions
  5,6-Dihydrouracil <=> 3-Ureidopropionate. 5,6-Dihydrouracil + H2O <=> 3-Ureidopropionate (R02269, EC 3.5.2.2). Catalysed by dihydropyrimidinase: hydA (I3J27_05330), hydA (I3J27_12930).
  (R)-5,6-Dihydrothymine <=> (R)-3-Ureidoisobutyrate. (R)-5,6-Dihydrothymine + H2O <=> (R)-3-Ureidoisobutyrate (R03055, EC 3.5.2.2). Catalysed by dihydropyrimidinase: hydA.
  L-Glutamine => Carbamoyl phosphate. 2 ATP + L-Glutamine + HCO3- + H2O <=> 2 ADP + Orthophosphate + L-Glutamate + Carbamoyl phosphate (R00575, EC 6.3.5.5). Catalysed by carbamoyl-phosphate synthase large subunit: carB (I3J27_06095); carbamoyl-phosphate synthase small subunit: carA (I3J27_06125).
  Orotate + 5-Phospho-alpha-D-ribose 1-diphosphate <=> Orotidine 5'-phosphate. Orotidine 5'-phosphate + Diphosphate <=> Orotate + 5-Phospho-alpha-D-ribose 1-diphosphate (R01870, EC 2.4.2.10). Catalysed by orotate phosphoribosyltransferase: pyrE (I3J27_37180).
  Orotidine 5'-phosphate => UMP. Orotidine 5'-phosphate <=> UMP + CO2 (R00965, EC 4.1.1.23). Catalysed by orotidine-5'-phosphate decarboxylase: pyrF (I3J27_00755).
  Uracil => UMP. UMP + Diphosphate <=> Uracil + 5-Phospho-alpha-D-ribose 1-diphosphate (R00966, EC 2.4.2.9). Catalysed by uracil phosphoribosyltransferase: upp (I3J27_06630), upp (I3J27_29465).
  UMP => Uridine. UMP + H2O <=> Uridine + Orthophosphate (R00963, EC 3.1.3.5). Catalysed by 5'/3'-nucleotidase: surE (I3J27_20085).
  dUMP => dUDP. ATP + dUMP <=> ADP + dUDP (R02098, EC 2.7.4.9). Catalysed by dTMP kinase: tmk.
  dUMP => Deoxyuridine. dUMP + H2O <=> Deoxyuridine + Orthophosphate (R02102, EC 3.1.3.5). Catalysed by 5'/3'-nucleotidase: surE.
  dTMP => Thymidine. dTMP + H2O <=> Thymidine + Orthophosphate (R01569, EC 3.1.3.5). Catalysed by 5'/3'-nucleotidase: surE.
  dTTP => dTMP. dTTP + H2O <=> dTMP + Diphosphate (R11323, EC 3.6.1.9). Catalysed by nucleoside triphosphate diphosphatase: mazG (I3J27_18915).
  UTP => UMP. UTP + H2O <=> UMP + Diphosphate (R00662, EC 3.6.1.9). Catalysed by nucleoside triphosphate diphosphatase: mazG.
  CTP => CMP. CTP + H2O <=> CMP + Diphosphate (R00515, EC 3.6.1.9). Catalysed by nucleoside triphosphate diphosphatase: mazG.
  CMP => Cytidine. CMP + H2O <=> Cytidine + Orthophosphate (R00511, EC 3.1.3.5). Catalysed by 5'/3'-nucleotidase: surE.
  CMP <=> CDP. ATP + CMP <=> ADP + CDP (R00512, EC 2.7.4.25). Catalysed by CMP/dCMP kinase: cmk (I3J27_00455).
  dCDP <=> dCTP. ATP + dCDP <=> ADP + dCTP (R02326, EC 2.7.4.6). Catalysed by nucleoside-diphosphate kinase: ndk.
  dCMP => Deoxycytidine. dCMP + H2O <=> Deoxycytidine + Orthophosphate (R01664, EC 3.1.3.5). Catalysed by 5'/3'-nucleotidase: surE.
  dCMP <=> dCDP. ATP + dCMP <=> ADP + dCDP (R01665, EC 2.7.4.25). Catalysed by CMP/dCMP kinase: cmk.
  2'-Deoxy-5-hydroxymethylcytidine-5'-diphosphate => 2'-Deoxy-5-hydroxymethylcytidine-5'-triphosphate. 2'-Deoxy-5-hydroxymethylcytidine-5'-diphosphate + ATP <=> 2'-Deoxy-5-hydroxymethylcytidine-5'-triphosphate + ADP (R00139, EC 2.7.4.6). Catalysed by nucleoside-diphosphate kinase: ndk.
  3'-UMP => Uridine. 3'-UMP + H2O <=> Uridine + Orthophosphate (R01877, EC 3.1.3.6). Catalysed by 5'/3'-nucleotidase: surE.
  3'-CMP => Cytidine. 3'-CMP + H2O <=> Cytidine + Orthophosphate (R02370, EC 3.1.3.6). Catalysed by 5'/3'-nucleotidase: surE.

This pathway is Pyrimidine metabolism - Bradyrhizobium xenonodulans.
KEGG pathway bxn00240
Class: Metabolism > Nucleotide metabolism
